Organism: Solanum tuberosum
Source: MapMan bin assignment (Mercator4 v7, UniTato)

Genes assigned to this bin (4):
Soltu.DM.07G019040, Soltu.DM.10G004550, Soltu.DM.10G004560, Soltu.DM.12G022300

MapMan bin: Lipid metabolism > glycerolipid metabolism > phosphatidate homeostasis > diacylglycerol kinase activities > diacylglycerol kinase *(DGK5)
Identifier: 5.2.1.4.3
Parent bin: Lipid metabolism > glycerolipid metabolism > phosphatidate homeostasis > diacylglycerol kinase activities
